Organism: Helianthus annuus
Source: MapMan bin assignment (PLAZA 5.0)

Genes assigned to this bin (1):
- HanXRQChr09g0273461

MapMan bin: Cell cycle organisation > mitosis and meiosis > meiotic recombination > meiotic crossover > RTR Holliday junction dissolution complex > non-catalytic component RMI1
Identifier: 13.3.5.5.3.3
Parent bin: Cell cycle organisation > mitosis and meiosis > meiotic recombination > meiotic crossover > RTR Holliday junction dissolution complex
